N(7)-methylguanine-tRNA biosynthesis in Blastochloris viridis

Class: tRNA modification. Proteins placed by automatic annotation (unreviewed entries).

Member: tRNA (guanine(46)-N(7))-methyltransferase (EC 2.1.1.33). Genes: trmB_1 (BVIRIDIS_00670, A0A0H5BB26)
  guanosine(46) in tRNA + S-adenosyl-L-methionine = N(7)-methylguanosine(46) in tRNA + S-adenosyl-L-homocysteine [RHEA:42708]
